Carbohydrate-active enzymes of one genome, by CAZy family (locus or protein name [GenBank protein]).
Glycoside Hydrolases (GH) in 31 proteins; GlycosylTransferases (GT) in 28 proteins; Carbohydrate Esterases (CE) in 2 proteins; Carbohydrate-Binding Modules (CBM) in 5 proteins

GH2
  ACMFEF_10060 [YDJ16287.1]
GH3
  ACMFEF_03780 (BglX) [YDJ15811.1]
  ACMFEF_10065 [YDJ16288.1]
  ACMFEF_05155 (NagZ) [YDJ16057.1]
GH5
  ACMFEF_11260 [YDJ15113.1]
GH5+CBM2
  ACMFEF_10185 [YDJ14935.1]
GH5+CBM63
  ACMFEF_10215 [YDJ14940.1]
GH6+CBM2
  ACMFEF_02760 [YDJ16178.1]
GH18
  ACMFEF_10050 [YDJ14911.1]
GH20
  ACMFEF_10055 [YDJ14912.1]
GH23
  ACMFEF_03165 [YDJ16186.1]
  ACMFEF_09775 [YDJ14862.1]
GH24
  ACMFEF_06680 [YDJ14317.1]
  ACMFEF_09355 [YDJ14790.1]
  ACMFEF_05465 (fragment) [YDJ16220.1]
  ACMFEF_07335 [YDJ14431.1]
GH25
  ACMFEF_05030 (fragment) [YDJ16036.1]
GH28
  ACMFEF_04615 [YDJ15961.1]
GH29
  ACMFEF_00400 [YDJ15239.1]
  ACMFEF_11285 [YDJ16312.1]
GH35
  ACMFEF_10085 [YDJ14916.1]
GH92
  ACMFEF_10080 [YDJ14915.1]
GH103
  ACMFEF_05990 (MltB) [YDJ14194.1]
GH125
  ACMFEF_10075 [YDJ14914.1]
GH144
  ACMFEF_04715 [YDJ15978.1]
GH186
  ACMFEF_11150 [YDJ15092.1]
GHnc
  ACMFEF_05325 [YDJ16087.1]
  ACMFEF_04545 (MltG) [YDJ16205.1]
  ACMFEF_11970 [YDJ16344.1]
  ACMFEF_05985 [YDJ14193.1]
  ACMFEF_11730 [YDJ16386.1]
GT2
  ACMFEF_04310 [YDJ15905.1]
  ACMFEF_06480 [YDJ16237.1]
  ACMFEF_06485 [YDJ14282.1]
  ACMFEF_00730 [YDJ15294.1]
  ACMFEF_06430 (MdoH) [YDJ14275.1]
  ACMFEF_05530 [YDJ16120.1]
  ACMFEF_08180 [YDJ14582.1]
GT4
  ACMFEF_08865 [YDJ14701.1]
  ACMFEF_05120 [YDJ16051.1]
  ACMFEF_00380 [YDJ15235.1]
  ACMFEF_09890 [YDJ14882.1]
  ACMFEF_09920 [YDJ14888.1]
GT4+GT4
  ACMFEF_09880 [YDJ14880.1]
  ACMFEF_04290 [YDJ15901.1]
GT9
  ACMFEF_06110 [YDJ14216.1]
GT19
  ACMFEF_01675 (LpxB) [YDJ15450.1]
GT26
  ACMFEF_05135 [YDJ16053.1]
GT28
  ACMFEF_10270 (MurG) [YDJ14950.1]
GT30
  ACMFEF_00395 (WaaA) [YDJ15238.1]
GT51
  ACMFEF_05700 (PbpC) [YDJ14142.1]
  ACMFEF_03480 [YDJ15760.1]
  ACMFEF_06840 (MtgA) [YDJ14345.1]
  ACMFEF_09895 (MrcB) [YDJ14883.1]
GT70
  ACMFEF_05130 [YDJ16215.1]
GT119
  ACMFEF_02945 (RodA) [YDJ15668.1]
  ACMFEF_10275 (FtsW) [YDJ14951.1]
GT121
  ACMFEF_08185 [YDJ14583.1]
  ACMFEF_00385 [YDJ15236.1]
CE9
  ACMFEF_08885 (NagA) [YDJ14704.1]
CE11
  ACMFEF_10240 (LpxC) [YDJ14945.1]
CBM50
  ACMFEF_10015 [YDJ14906.1]
  ACMFEF_09695 [YDJ14847.1]

Name of this entry: Xylella fastidiosa subsp. fastidiosa CFBP 7970.